D-Glutamine and D-glutamate metabolism in Serpentinimonas maccroryi
Subsystem of KBase model GCF_000828915.1, a genome-scale metabolic model of Serpentinimonas maccroryi. It holds 3 reactions and 3 genes.
The model file names no subsystems; reactions are grouped by the subsystem or pathway that their identifiers have in BiGG, VMH, KEGG or MetaCyc, so a group may be only a fragment of its pathway.

- ATP + L-Alanine + UDP-MurNAc -> ADP + Phosphate + H+ + UDP-N-acetylmuramoyl-L-alanine in the cytosol. UDP-N-acetylmuramate:L-alanine ligase (ADP-forming) (EC 6.3.2.8), encoded by SMCB_RS10050. KEGG R03193.
- ATP + D-Glutamate + UDP-N-acetylmuramoyl-L-alanine -> ADP + Phosphate + H+ + UDP-N-acetylmuramoyl-L-alanyl-D-glutamate in the cytosol. UDP-N-acetylmuramoyl-L-alanine:D-glutamate ligase(ADP-forming) (EC 6.3.2.9), encoded by SMCB_RS10065. KEGG R02783.
- L-Glutamate <-> D-Glutamate in the cytosol. glutamate racemase (EC 5.1.1.3), encoded by SMCB_RS01765. KEGG R00260.

Genes: SMCB_RS10050, SMCB_RS10065, SMCB_RS01765